A KEGG organism pathway
Organism: Fructilactobacillus ixorae (Prokaryotes > Bacteria > Bacilli > Fructilactobacillus)
Genes are placed on KEGG's reference pathway by orthology. The organism may not use every step.

Reaction sequence 1:
Step 1: Glycerone phosphate <=> D-Glyceraldehyde 3-phosphate. D-Glyceraldehyde 3-phosphate <=> Glycerone phosphate (R01015, EC 5.3.1.1). Catalysed by triosephosphate isomerase (TIM): tpiA (M8332_01960), tpiA (M8332_02200).
Step 2: D-Glyceraldehyde 3-phosphate <=> 3-Phospho-D-glyceroyl phosphate. D-Glyceraldehyde 3-phosphate + Orthophosphate + NAD+ <=> 3-Phospho-D-glyceroyl phosphate + NADH + H+ (R01061, EC 1.2.1.12). Catalysed by glyceraldehyde 3-phosphate dehydrogenase (phosphorylating): gap (M8332_01950).
Step 3: 3-Phospho-D-glyceroyl phosphate <=> 3-Phospho-D-glycerate. ATP + 3-Phospho-D-glycerate <=> ADP + 3-Phospho-D-glyceroyl phosphate (R01512, EC 2.7.2.3). Catalysed by phosphoglycerate kinase: M8332_01955.
Step 4: 3-Phospho-D-glycerate <=> 2-Phospho-D-glycerate. 2-Phospho-D-glycerate <=> 3-Phospho-D-glycerate (R01518, EC 5.4.2.11). Catalysed by 2,3-bisphosphoglycerate-dependent phosphoglycerate mutase: M8332_01200, M8332_01570.
Step 5: 2-Phospho-D-glycerate <=> Phosphoenolpyruvate. 2-Phospho-D-glycerate <=> Phosphoenolpyruvate + H2O (R00658, EC 4.2.1.11). Catalysed by enolase 1/2/3: eno (M8332_01965).
Step 6: Phosphoenolpyruvate => Pyruvate. ATP + Pyruvate <=> ADP + Phosphoenolpyruvate (R00200, EC 2.7.1.40). Catalysed by pyruvate kinase: pyk (M8332_03760).

Reaction sequence 2 (genes listed for only part of it):
Step 1: alpha-D-Glucose => alpha-D-Glucose 6-phosphate. ATP + alpha-D-Glucose <=> ADP + alpha-D-Glucose 6-phosphate (R01786, EC 2.7.1.2). Catalysed by glucokinase: M8332_03200.
Step 2: alpha-D-Glucose 6-phosphate <=> D-Fructose 6-phosphate (R13199, EC 5.3.1.9). Catalysed by glucose-6-phosphate isomerase: M8332_02260.
Step 3: D-Fructose 6-phosphate => D-Fructose 1,6-bisphosphate. Reaction R00756 or R05805. No gene is listed for this step.
Step 4: D-Fructose 1,6-bisphosphate <=> Glycerone phosphate + D-Glyceraldehyde 3-phosphate (R01068, EC 4.1.2.13). Catalysed by fructose-bisphosphate aldolase, class II: M8332_00235.
Step 5: Glycerone phosphate <=> D-Glyceraldehyde 3-phosphate. Reaction R01015 (tpiA), as in step 1 of reaction sequence 1.
Step 6: D-Glyceraldehyde 3-phosphate <=> 3-Phospho-D-glyceroyl phosphate. Reaction R01061 (gap), as in step 2 of reaction sequence 1.
Step 7: 3-Phospho-D-glyceroyl phosphate <=> 3-Phospho-D-glycerate. Reaction R01512 (M8332_01955), as in step 3 of reaction sequence 1.
Step 8: 3-Phospho-D-glycerate <=> 2-Phospho-D-glycerate. Reaction R01518 (M8332_01200, M8332_01570), as in step 4 of reaction sequence 1.
Step 9: 2-Phospho-D-glycerate <=> Phosphoenolpyruvate. Reaction R00658 (eno), as in step 5 of reaction sequence 1.
Step 10: Phosphoenolpyruvate => Pyruvate. Reaction R00200 (pyk), as in step 6 of reaction sequence 1.

Further reactions:
beta-D-Glucose => beta-D-Glucose 6-phosphate. ATP + beta-D-Glucose <=> ADP + beta-D-Glucose 6-phosphate (R01600, EC 2.7.1.2). Catalysed by glucokinase: M8332_03200.
alpha-D-Glucose 6-phosphate <=> beta-D-Glucose 6-phosphate (R02739, EC 5.3.1.9). Catalysed by glucose-6-phosphate isomerase: M8332_02260.
alpha-D-Glucose 6-phosphate <=> beta-D-Fructose 6-phosphate (R02740, EC 5.3.1.9). Catalysed by glucose-6-phosphate isomerase: M8332_02260.
(S)-Lactate <=> Pyruvate. (S)-Lactate + NAD+ <=> Pyruvate + NADH + H+ (R00703, EC 1.1.1.27). Catalysed by L-lactate dehydrogenase: M8332_01680, M8332_05330.
Ethanol <=> Acetaldehyde. Ethanol + NAD+ <=> Acetaldehyde + NADH + H+ (R00754, EC 1.1.1.1). Catalysed by alcohol dehydrogenase: M8332_05665; acetaldehyde dehydrogenase / alcohol dehydrogenase: adhE (M8332_00915); alcohol dehydrogenase, propanol-preferring: adhP (M8332_00910).
D-Glucose 1-phosphate <=> alpha-D-Glucose 6-phosphate (R00959, EC 5.4.2.2). Catalysed by phosphoglucomutase: M8332_00650.

This pathway is Glycolysis / Gluconeogenesis - Fructilactobacillus ixorae.
KEGG pathway fix00010
Class: Metabolism > Carbohydrate metabolism

Glycolysis is the process of converting glucose into pyruvate and generating small amounts of ATP (energy) and NADH (reducing power). It is a central pathway that produces important precursor metabolites: six-carbon compounds of glucose-6P and fructose-6P and three-carbon compounds of glycerone-P, glyceraldehyde-3P, glycerate-3P, phosphoenolpyruvate, and pyruvate. Acetyl-CoA, another important precursor metabolite, is produced by oxidative decarboxylation of pyruvate. When the enzyme genes of this pathway are examined in completely sequenced genomes, the reaction steps of three-carbon compounds from glycerone-P to pyruvate form a conserved core module, which is found in almost all organisms and which sometimes contains operon structures in bacterial genomes. Gluconeogenesis is a synthesis pathway of glucose from noncarbohydrate precursors. It is essentially a reversal of glycolysis with minor variations of alternative paths.

Modules complete in this genome:
Glycolysis, core module involving three-carbon compounds (M00002)
